Steroid degradation - Nocardioides aquaticus
KEGG pathway naqu00984
Organism: Nocardioides aquaticus (Prokaryotes > Bacteria > Actinomycetota > Nocardioides)
Derived from the reference map by orthology, which does not show that the pathway is active here.
Class: Metabolism > Xenobiotics biodegradation and metabolism

[Reactions]
* Cholesterol => Cholest-4-en-3-one. Cholesterol + Oxygen <=> Cholest-4-en-3-one + Hydrogen peroxide (R01459, EC 1.1.3.6). Catalysed by cholesterol oxidase: choD (ENKNEFLB_01139).
* 3-Hydroxy-9,10-secoandrosta-1,3,5(10)-triene-9,17-dione => 3,4-Dihydroxy-9,10-secoandrosta-1,3,5(10)-triene-9,17-dione. 3-Hydroxy-9,10-secoandrosta-1,3,5(10)-triene-9,17-dione + Reduced FMN + Oxygen <=> 3,4-Dihydroxy-9,10-secoandrosta-1,3,5(10)-triene-9,17-dione + FMN + H2O (R09819, EC 1.14.14.12). Catalysed by 3-hydroxy-9,10-secoandrosta-1,3,5(10)-triene-9,17-dione monooxygenase reductase component: hsaB (ENKNEFLB_02531).
